Glycolate biosynthesis in Albidovulum denitrificans

Class: Organic acid metabolism. Proteins placed by automatic annotation (unreviewed entries).

Sub-pathway: glycolate from 2-phosphoglycolate
Step 1 of 1: phosphoglycolate phosphatase (EC 3.1.3.18). Genes: LX70_02246 (A0A2S8S7B9)
  2-phosphoglycolate + H2O = glycolate + phosphate [RHEA:14369]
